A KEGG organism pathway
Organism: Corynebacterium glucuronolyticum (Prokaryotes > Bacteria > Actinomycetota > Corynebacterium)
Derived from the reference map by orthology, which does not show that the pathway is active here.

## Interactions and regulation (reference wiring, genes placed by orthology)
Key: -> activation, -| inhibition, => induced expression, =| repressed expression, --- binding, -+- dissociation, ..> indirect effect, -/- lost interaction, ... state change.
I6J20_12470 [MMAB] -> Cob(II)alamin (binding/association)
Cobamide coenzyme -> scpA/I6J20_03565 [MUT]
Cobamide coenzyme --- meaB
meaB --- scpA/I6J20_03565 [MUT]

## Genes
I6J20_12470: cob(I)yrinic acid a,c-diamide adenosyltransferase [K00798; EC 2.5.1.17]
meaB (I6J20_03575): methylmalonyl Co-A mutase-associated GTPase MeaB [K07588; EC 3.6.5.-]
I6J20_03565: methylmalonyl-CoA mutase [K01847; EC 5.4.99.2]
scpA (I6J20_03570): methylmalonyl-CoA mutase [K01847; EC 5.4.99.2]

The pathway described above: Cobalamin transport and metabolism - Corynebacterium glucuronolyticum
KEGG pathway cglu04980
Class: Organismal Systems > Digestive system
